A KEGG organism pathway
Organism: Danaus plexippus (monarch butterfly) (Eukaryotes > Animals > Insects > Lepidoptera)
The steps and any description are KEGG's general ones. This genome's genes are matched to them by orthology.

[Reaction sequence 1]
(1) Acyl-CoA + Acetyl-CoA => 3-Oxoacyl-CoA. Acyl-CoA + Acetyl-CoA <=> CoA + 3-Oxoacyl-CoA (R00391, EC 2.3.1.16). Catalysed by acetyl-CoA acyltransferase 2: KGM_206001, KGM_206002; acetyl-CoA acyltransferase: KGM_216161.
(2) 3-Oxoacyl-CoA <=> (3S)-3-Hydroxyacyl-CoA. (3S)-3-Hydroxyacyl-CoA + NAD+ <=> 3-Oxoacyl-CoA + NADH + H+ (R01778, EC 1.1.1.211, 1.1.1.35). Catalysed by 3-hydroxyacyl-CoA dehydrogenase: KGM_213171, KGM_213213; enoyl-CoA hydratase / long-chain 3-hydroxyacyl-CoA dehydrogenase: KGM_211087.
(3) (3S)-3-Hydroxyacyl-CoA <=> trans-2,3-Dehydroacyl-CoA. (3S)-3-Hydroxyacyl-CoA <=> trans-2,3-Dehydroacyl-CoA + H2O (R02685, EC 4.2.1.17). Catalysed by enoyl-CoA hydratase: KGM_200362; enoyl-CoA hydratase / long-chain 3-hydroxyacyl-CoA dehydrogenase: KGM_211087.
(4) trans-2,3-Dehydroacyl-CoA => Acyl-CoA. Acyl-CoA + NADP+ <=> trans-2,3-Dehydroacyl-CoA + NADPH + H+ (R07162, EC 1.3.1.38). Catalysed by mitochondrial enoyl-[acyl-carrier protein] reductase / trans-2-enoyl-CoA reductase: KGM_216075.
(5) From the substrate of step 1: Butanoyl-CoA + Acetyl-CoA => 3-Oxohexanoyl-CoA. Acetyl-CoA + Butanoyl-CoA <=> CoA + 3-Oxohexanoyl-CoA (R01177, EC 2.3.1.16). Catalysed by acetyl-CoA acyltransferase 2: KGM_206001, KGM_206002; acetyl-CoA acyltransferase: KGM_216161.
(6) 3-Oxohexanoyl-CoA <=> (S)-Hydroxyhexanoyl-CoA. (S)-Hydroxyhexanoyl-CoA + NAD+ <=> 3-Oxohexanoyl-CoA + NADH + H+ (R04748, EC 1.1.1.211, 1.1.1.35). Catalysed by 3-hydroxyacyl-CoA dehydrogenase: KGM_213171, KGM_213213; enoyl-CoA hydratase / long-chain 3-hydroxyacyl-CoA dehydrogenase: KGM_211087.
(7) (S)-Hydroxyhexanoyl-CoA <=> trans-Hex-2-enoyl-CoA. (S)-Hydroxyhexanoyl-CoA <=> trans-Hex-2-enoyl-CoA + H2O (R04749, EC 4.2.1.17). Catalysed by enoyl-CoA hydratase: KGM_200362; enoyl-CoA hydratase / long-chain 3-hydroxyacyl-CoA dehydrogenase: KGM_211087.
(8) trans-Hex-2-enoyl-CoA => Hexanoyl-CoA. trans-Hex-2-enoyl-CoA + NADPH + H+ <=> Hexanoyl-CoA + NADP+ (R06985, EC 1.3.1.38). Catalysed by mitochondrial enoyl-[acyl-carrier protein] reductase / trans-2-enoyl-CoA reductase: KGM_216075.
(9) Hexanoyl-CoA + Acetyl-CoA => 3-Oxooctanoyl-CoA. Hexanoyl-CoA + Acetyl-CoA <=> CoA + 3-Oxooctanoyl-CoA (R04747, EC 2.3.1.16). Catalysed by acetyl-CoA acyltransferase 2: KGM_206001, KGM_206002; acetyl-CoA acyltransferase: KGM_216161.
(10) 3-Oxooctanoyl-CoA <=> (S)-3-Hydroxyoctanoyl-CoA. (S)-3-Hydroxyoctanoyl-CoA + NAD+ <=> 3-Oxooctanoyl-CoA + NADH + H+ (R04745, EC 1.1.1.211, 1.1.1.35). Catalysed by 3-hydroxyacyl-CoA dehydrogenase: KGM_213171, KGM_213213; enoyl-CoA hydratase / long-chain 3-hydroxyacyl-CoA dehydrogenase: KGM_211087.
(11) (S)-3-Hydroxyoctanoyl-CoA <=> trans-Oct-2-enoyl-CoA. (S)-3-Hydroxyoctanoyl-CoA <=> trans-Oct-2-enoyl-CoA + H2O (R04746, EC 4.2.1.17). Catalysed by enoyl-CoA hydratase: KGM_200362; enoyl-CoA hydratase / long-chain 3-hydroxyacyl-CoA dehydrogenase: KGM_211087.
(12) trans-Oct-2-enoyl-CoA => Octanoyl-CoA. Octanoyl-CoA + NADP+ <=> trans-Oct-2-enoyl-CoA + NADPH + H+ (R03776, EC 1.3.1.38). Catalysed by mitochondrial enoyl-[acyl-carrier protein] reductase / trans-2-enoyl-CoA reductase: KGM_216075.
(13) Octanoyl-CoA + Acetyl-CoA => 3-Oxodecanoyl-CoA. Octanoyl-CoA + Acetyl-CoA <=> CoA + 3-Oxodecanoyl-CoA (R03778, EC 2.3.1.16). Catalysed by acetyl-CoA acyltransferase 2: KGM_206001, KGM_206002; acetyl-CoA acyltransferase: KGM_216161.
(14) 3-Oxodecanoyl-CoA <=> (S)-Hydroxydecanoyl-CoA. (S)-Hydroxydecanoyl-CoA + NAD+ <=> 3-Oxodecanoyl-CoA + NADH + H+ (R04743, EC 1.1.1.211, 1.1.1.35). Catalysed by 3-hydroxyacyl-CoA dehydrogenase: KGM_213171, KGM_213213; enoyl-CoA hydratase / long-chain 3-hydroxyacyl-CoA dehydrogenase: KGM_211087.
(15) (S)-Hydroxydecanoyl-CoA <=> trans-Dec-2-enoyl-CoA. (S)-Hydroxydecanoyl-CoA <=> trans-Dec-2-enoyl-CoA + H2O (R04744, EC 4.2.1.17). Catalysed by enoyl-CoA hydratase: KGM_200362; enoyl-CoA hydratase / long-chain 3-hydroxyacyl-CoA dehydrogenase: KGM_211087.
(16) trans-Dec-2-enoyl-CoA => Decanoyl-CoA. Decanoyl-CoA + NADP+ <=> trans-Dec-2-enoyl-CoA + NADPH + H+ (R04753, EC 1.3.1.38). Catalysed by mitochondrial enoyl-[acyl-carrier protein] reductase / trans-2-enoyl-CoA reductase: KGM_216075.
(17) Decanoyl-CoA + Acetyl-CoA => 3-Oxododecanoyl-CoA. Decanoyl-CoA + Acetyl-CoA <=> CoA + 3-Oxododecanoyl-CoA (R04742, EC 2.3.1.16). Catalysed by acetyl-CoA acyltransferase 2: KGM_206001, KGM_206002; acetyl-CoA acyltransferase: KGM_216161.
(18) 3-Oxododecanoyl-CoA <=> (S)-3-Hydroxydodecanoyl-CoA. (S)-3-Hydroxydodecanoyl-CoA + NAD+ <=> 3-Oxododecanoyl-CoA + NADH + H+ (R04741, EC 1.1.1.211, 1.1.1.35). Catalysed by 3-hydroxyacyl-CoA dehydrogenase: KGM_213171, KGM_213213; enoyl-CoA hydratase / long-chain 3-hydroxyacyl-CoA dehydrogenase: KGM_211087.
(19) (S)-3-Hydroxydodecanoyl-CoA <=> 2-trans-Dodecenoyl-CoA. (S)-3-Hydroxydodecanoyl-CoA <=> 2-trans-Dodecenoyl-CoA + H2O (R04170, EC 4.2.1.17). Catalysed by enoyl-CoA hydratase: KGM_200362; enoyl-CoA hydratase / long-chain 3-hydroxyacyl-CoA dehydrogenase: KGM_211087.
(20) 2-trans-Dodecenoyl-CoA => Lauroyl-CoA. Lauroyl-CoA + NADP+ <=> 2-trans-Dodecenoyl-CoA + NADPH + H+ (R03856, EC 1.3.1.38). Catalysed by mitochondrial enoyl-[acyl-carrier protein] reductase / trans-2-enoyl-CoA reductase: KGM_216075.
(21) Lauroyl-CoA + Acetyl-CoA => 3-Oxotetradecanoyl-CoA. Lauroyl-CoA + Acetyl-CoA <=> CoA + 3-Oxotetradecanoyl-CoA (R03858, EC 2.3.1.16). Catalysed by acetyl-CoA acyltransferase 2: KGM_206001, KGM_206002; acetyl-CoA acyltransferase: KGM_216161.
(22) 3-Oxotetradecanoyl-CoA <=> (S)-3-Hydroxytetradecanoyl-CoA. (S)-3-Hydroxytetradecanoyl-CoA + NAD+ <=> 3-Oxotetradecanoyl-CoA + NADH (R04739, EC 1.1.1.211, 1.1.1.35). Catalysed by 3-hydroxyacyl-CoA dehydrogenase: KGM_213171, KGM_213213; enoyl-CoA hydratase / long-chain 3-hydroxyacyl-CoA dehydrogenase: KGM_211087.
(23) (S)-3-Hydroxytetradecanoyl-CoA <=> trans-Tetradec-2-enoyl-CoA. (S)-3-Hydroxytetradecanoyl-CoA <=> trans-Tetradec-2-enoyl-CoA + H2O (R04740, EC 4.2.1.17). Catalysed by enoyl-CoA hydratase: KGM_200362; enoyl-CoA hydratase / long-chain 3-hydroxyacyl-CoA dehydrogenase: KGM_211087.
(24) trans-Tetradec-2-enoyl-CoA => Tetradecanoyl-CoA. Tetradecanoyl-CoA + NADP+ <=> trans-Tetradec-2-enoyl-CoA + NADPH + H+ (R03989, EC 1.3.1.38). Catalysed by mitochondrial enoyl-[acyl-carrier protein] reductase / trans-2-enoyl-CoA reductase: KGM_216075.
(25) Tetradecanoyl-CoA + Acetyl-CoA => 3-Oxopalmitoyl-CoA. Tetradecanoyl-CoA + Acetyl-CoA <=> CoA + 3-Oxopalmitoyl-CoA (R03991, EC 2.3.1.16). Catalysed by acetyl-CoA acyltransferase 2: KGM_206001, KGM_206002; acetyl-CoA acyltransferase: KGM_216161.
(26) 3-Oxopalmitoyl-CoA <=> (S)-3-Hydroxyhexadecanoyl-CoA. (S)-3-Hydroxyhexadecanoyl-CoA + NAD+ <=> 3-Oxopalmitoyl-CoA + NADH + H+ (R04737, EC 1.1.1.211, 1.1.1.35). Catalysed by 3-hydroxyacyl-CoA dehydrogenase: KGM_213171, KGM_213213; enoyl-CoA hydratase / long-chain 3-hydroxyacyl-CoA dehydrogenase: KGM_211087.
(27) (S)-3-Hydroxyhexadecanoyl-CoA <=> trans-Hexadec-2-enoyl-CoA. (S)-3-Hydroxyhexadecanoyl-CoA <=> trans-Hexadec-2-enoyl-CoA + H2O (R04738, EC 4.2.1.17). Catalysed by enoyl-CoA hydratase: KGM_200362; enoyl-CoA hydratase / long-chain 3-hydroxyacyl-CoA dehydrogenase: KGM_211087.
(28) trans-Hexadec-2-enoyl-CoA => Palmitoyl-CoA. Palmitoyl-CoA + NADP+ <=> trans-Hexadec-2-enoyl-CoA + NADPH + H+ (R01278, EC 1.3.1.38). Catalysed by mitochondrial enoyl-[acyl-carrier protein] reductase / trans-2-enoyl-CoA reductase: KGM_216075.

[Further reactions]
Palmitoyl-CoA => Hexadecanoic acid. Palmitoyl-CoA + H2O <=> CoA + Hexadecanoic acid (R01274, EC 3.1.2.22). Catalysed by palmitoyl-protein thioesterase: KGM_211831, KGM_213554.
Malonyl-CoA + Very-long-chain acyl-CoA => Very-long-chain 3-oxoacyl-CoA. Very-long-chain acyl-CoA + Malonyl-CoA <=> Very-long-chain 3-oxoacyl-CoA + CO2 + CoA (R10825, EC 2.3.1.199). Catalysed by elongation of very long chain fatty acids protein 6: KGM_210062; elongation of very long chain fatty acids protein 4: KGM_202674, KGM_204195, KGM_211376; elongation of very long chain fatty acids protein 7: KGM_202897, KGM_209920, KGM_209934, KGM_211375, KGM_211377, KGM_215874, KGM_215875, KGM_215920.
Very-long-chain 3-oxoacyl-CoA => Very-long-chain (3R)-3-hydroxyacyl-CoA. Very-long-chain (3R)-3-hydroxyacyl-CoA + NADP+ <=> Very-long-chain 3-oxoacyl-CoA + NADPH + H+ (R10826, EC 1.1.1.330). Catalysed by 17beta-estradiol 17-dehydrogenase / very-long-chain 3-oxoacyl-CoA reductase: KGM_206943.
Very-long-chain (3R)-3-hydroxyacyl-CoA => Very-long-chain trans-2,3-dehydroacyl-CoA. Very-long-chain (3R)-3-hydroxyacyl-CoA <=> Very-long-chain trans-2,3-dehydroacyl-CoA + H2O (R10827, EC 4.2.1.134). Catalysed by very-long-chain (3R)-3-hydroxyacyl-CoA dehydratase: KGM_205389, KGM_216086.
Very-long-chain trans-2,3-dehydroacyl-CoA => Long-chain acyl-CoA. Very-long-chain acyl-CoA + NADP+ <=> Very-long-chain trans-2,3-dehydroacyl-CoA + NADPH + H+ (R10828, EC 1.3.1.93). Catalysed by very-long-chain enoyl-CoA reductase: KGM_203700.

This pathway is Fatty acid elongation - Danaus plexippus (monarch butterfly).
KEGG pathway dpl00062
Class: Metabolism > Lipid metabolism

[Modules complete in this genome]
Fatty acid elongation in endoplasmic reticulum (M00415)
Fatty acid elongation in mitochondria (M00085)
